CPNE3: predicted functional interactions
Reactome functional interaction network. Organism: Homo sapiens.

CPNE3 has a predicted functional interaction (classifier score) with BRAF (0.91).